Siroheme biosynthesis in Grifola frondosa

Class: Porphyrin-containing compound metabolism. Proteins placed by automatic annotation (unreviewed entries).

Sub-pathway: sirohydrochlorin from precorrin-2
Step 1 of 1: precorrin-2 dehydrogenase (EC 1.3.1.76). Genes: met8 (A0H81_04610, A0A1C7MFH2)
  precorrin-2 + NAD(+) = sirohydrochlorin + NADH + 2 H(+) [RHEA:15613]
